Protoheme biosynthesis in Saccharopolyspora phatthalungensis

Class: Porphyrin-containing compound metabolism. Proteins placed by automatic annotation (unreviewed entries).

Member: coproporphyrinogen III oxidase (coproporphyrin-forming) (EC 1.3.3.15). Genes: BJ970_003864 (A0A840Q924)
  coproporphyrinogen III + 3 O2 = coproporphyrin III + 3 H2O2 [RHEA:43436]
Member: coproporphyrin ferrochelatase (EC 4.99.1.9). Genes: cpfC (BJ970_005751, A0A840Q6K9)
  Fe-coproporphyrin III + 2 H(+) = coproporphyrin III + Fe(2+) [RHEA:49572]
